# Protein homeostasis > ubiquitin-proteasome system > ubiquitin-fold protein conjugation > ubiquitin conjugation (ubiquitylation) > ubiquitin-ligase E3 activities > RING-domain E3 ligase activities > E3 ubiquitin ligase (LOG2/LUL)

Organism: Chenopodium quinoa
Source: MapMan bin assignment (MapMan store resource 546)

Genes assigned to this bin (4):
- aur62040363-ra
- aur62030090-ra
- aur62042285-ra
- aur62038215-ra

Identifier: 19.2.2.1.4.3.10
Parent bin: Protein homeostasis > ubiquitin-proteasome system > ubiquitin-fold protein conjugation > ubiquitin conjugation (ubiquitylation) > ubiquitin-ligase E3 activities > RING-domain E3 ligase activities
